TRNA-queuosine biosynthesis in Niastella vici

Class: tRNA modification. Proteins placed by automatic annotation (unreviewed entries).

Member: tRNA-guanosine(34) preQ1 transglycosylase (EC 2.4.2.29). Genes: tgt (A3860_21155, A0A1V9G1U5)
  7-aminomethyl-7-carbaguanine + guanosine(34) in tRNA = 7-aminomethyl-7-carbaguanosine(34) in tRNA + guanine [RHEA:24104]
Member: S-adenosylmethionine:tRNA ribosyltransferase-isomerase (EC 2.4.99.17). Genes: queA (A3860_29430, A0A1V9FUT2)
  7-aminomethyl-7-carbaguanosine(34) in tRNA + S-adenosyl-L-methionine = epoxyqueuosine(34) in tRNA + adenine + L-methionine + 2 H(+) [RHEA:32155]
Member: epoxyqueuosine reductase (EC 1.17.99.6). Genes: queG (A3860_31645, A0A1V9FT06)
  epoxyqueuosine(34) in tRNA + AH2 = queuosine(34) in tRNA + A + H2O [RHEA:32159]
